Ether lipid biosynthesis in Nasonia vitripennis

Class: Glycerolipid metabolism. Proteins placed by automatic annotation (unreviewed entries).

Member: alkylglycerone-phosphate synthase (EC 2.5.1.26). Genes: LOC100115142 (A0A7M7LL74)
  a long chain fatty alcohol + a 1-acylglycerone 3-phosphate = a 1-O-alkylglycerone 3-phosphate + a long-chain fatty acid + H(+) [RHEA:36171]
